L-arginine biosynthesis in Labrus bergylta

Class: Amino-acid biosynthesis. Proteins placed by automatic annotation (unreviewed entries).

Sub-pathway: L-arginine from L-ornithine and carbamoyl phosphate
Step 2 of 3: argininosuccinate synthase (EC 6.3.4.5). Genes: ENSLBEG00000017952.1 (A0A3Q3FWZ2)
  L-citrulline + L-aspartate + ATP = 2-(N(omega)-L-arginino)succinate + AMP + diphosphate + H(+) [RHEA:10932]
